EMBL GEMs Syntrophobacter fumaroxidans MPOB: Energy Metabolism
Organism: Syntrophobacter fumaroxidans MPOB
11 reactions and 14 genes.
The model file names no subsystems; reactions are grouped by the subsystem or pathway that their identifiers have in BiGG, VMH, KEGG or MetaCyc, so a group may be only a fragment of its pathway.

reaction | equation | compartment | EC | gene rule | PMID
Menaquinone:FAD oxidoreductase | Flavin adenine dinucleotide reduced + Menaquinone 8 → Flavin adenine dinucleotide oxidized + Menaquinol 8 | cytosol | - | WP_011696889.1 and WP_011698234.1 and WP_011698235.1 | -
Quinon:iron(III) oxidoreductase | 2 Fe3+ [extracellular space] + Ubiquinol [cytosol] → 2 Fe2+ [extracellular space] + 2 H+ [extracellular space] + Ubiquinone [cytosol] | several | - | - | -
Flavodoxin : nadp reductase | 2 Flavodoxin reduced + H+ + Nicotinamide adenine dinucleotide - reduced + 2 Nicotinamide adenine dinucleotide phosphate ⇌ 2 Flavodoxin semi oxidized + Nicotinamide adenine dinucleotide + 2 Nicotinamide adenine dinucleotide phosphate - reduced | cytosol | - | WP_011698045.1 and WP_041440329.1 | -
NADH dehydrogenase | 3 H+ [cytosol] + Nicotinamide adenine dinucleotide - reduced [cytosol] + Ubiquinone [cytosol] → Nicotinamide adenine dinucleotide [cytosol] + 2 H+ [extracellular space] + Ubiquinol [cytosol] | several | - | WP_011697075.1 or WP_011697714.1 or WP_011697715.1 or WP_011697716.1 | -
Succinate dehydrogenase cytochrome b | Flavin adenine dinucleotide reduced + Ubiquinone → Flavin adenine dinucleotide oxidized + Ubiquinol | cytosol | - | WP_011700373.1 | -
Ferredoxin : nadp reductase | H+ + Nicotinamide adenine dinucleotide - reduced + 2 Nicotinamide adenine dinucleotide phosphate + Ferredoxin (reduced form 4:2) → Nicotinamide adenine dinucleotide + 2 Nicotinamide adenine dinucleotide phosphate - reduced + Ferredoxin (oxidized form 4:2) | cytosol | - | WP_011698045.1 and WP_041440329.1 | -
Ferredoxin NADPH linked hydrogenase | 2 H2 + Nicotinamide adenine dinucleotide phosphate + Ferredoxin (oxidized form 4:2) ⇌ 3 H+ + Nicotinamide adenine dinucleotide phosphate - reduced + Ferredoxin (reduced form 4:2) | cytosol | - | WP_011697714.1 and WP_011697716.1 and WP_011699549.1 | -
Ferredoxin NADH linked hydrogenase | 3 H+ + Nicotinamide adenine dinucleotide - reduced + Ferredoxin (reduced form 4:2) → 2 H2 + Nicotinamide adenine dinucleotide + Ferredoxin (oxidized form 4:2) | cytosol | - | WP_011697714.1 and WP_011697716.1 and WP_011699549.1 | -
NAD:FAD oxidoreductase | Flavin adenine dinucleotide reduced + 2 Nicotinamide adenine dinucleotide + Ferredoxin (reduced form 4:2) ⇌ Flavin adenine dinucleotide oxidized + 2 Nicotinamide adenine dinucleotide - reduced + Ferredoxin (oxidized form 4:2) | cytosol | - | WP_011698234.1 and WP_011698235.1 | -
Rubredoxin oxidoreductase | Nicotinamide adenine dinucleotide - reduced + 2 Rubredoxin oxidized → H+ + Nicotinamide adenine dinucleotide + 2 Rubredoxin reduced | cytosol | - | WP_011698260.1 and WP_011699774.1 | -
Rubredoxin oxygen reductase | 4 H+ + O2 + 4 Rubredoxin reduced → 2 H2O + 4 Rubredoxin oxidized | cytosol | - | WP_011699774.1 and WP_011700051.1 | -

Genes: WP_011696889.1, WP_011698234.1, WP_011698235.1, WP_011698045.1, WP_041440329.1, WP_011697714.1, WP_011697716.1, WP_011699549.1, WP_011697075.1, WP_011697715.1, WP_011698260.1, WP_011699774.1, WP_011700051.1, WP_011700373.1